Organism: Cardamine hirsuta
Source: MapMan bin assignment (PLAZA 5.0)

CTU1-URM1 pathway (8):
CARHR016930, CARHR069720, CARHR072860, CARHR139440, CARHR139450, CARHR140920, CARHR244310, CARHR268470

MapMan bin: RNA processing > RNA modification > thiolation
Identifier: 16.5.5
Parent bin: RNA processing > RNA modification
Child terms with annotated genes: RNA processing > RNA modification > thiolation > CTU1-URM1 pathway (8)
